Organism: Candidatus Thorarchaeota archaeon bin27, genome GCA_020348985.1 (Asgardarchaeota); 11 of 15 orthologous groups of one pathway present.

- NuoB, NADH:ubiquinone oxidoreductase 20 kD subunit (chain B) or related Fe-S oxidoreductase (COG0377; EC 7.1.1.2): JSW61_07565 (UCE11778.1, 646 aa)
  a ubiquinone + NADH + 5 H(+)(in) = a ubiquinol + NAD(+) + 4 H(+)(out)
- NuoD, NADH:ubiquinone oxidoreductase 49 kD subunit (chain D) (COG0649; EC 7.1.1.2): JSW61_07530 (UCE11771.1, 378 aa)
  a ubiquinone + NADH + 5 H(+)(in) = a ubiquinol + NAD(+) + 4 H(+)(out)
- NuoK, NADH:ubiquinone oxidoreductase subunit 11 or 4L (chain K) (COG0713; EC 7.1.1.2): JSW61_07540 (UCE11773.1, 106 aa)
  a ubiquinone + NADH + 5 H(+)(in) = a ubiquinol + NAD(+) + 4 H(+)(out)
- NuoA, NADH:ubiquinone oxidoreductase subunit 3 (chain A) (COG0838; EC 7.1.1.2): JSW61_07550 (UCE11775.1, 143 aa)
  a ubiquinone + NADH + 5 H(+)(in) = a ubiquinol + NAD(+) + 4 H(+)(out)
- NuoJ, NADH:ubiquinone oxidoreductase subunit 6 (chain J) (COG0839; EC 7.1.1.2): JSW61_07545 (UCE11774.1, 223 aa)
  a ubiquinone + NADH + 5 H(+)(in) = a ubiquinol + NAD(+) + 4 H(+)(out)
- NuoC, NADH:ubiquinone oxidoreductase 27 kD subunit (chain C) (COG0852; EC 7.1.1.2): JSW61_07535 (UCE11772.1, 193 aa)
  a ubiquinone + NADH + 5 H(+)(in) = a ubiquinol + NAD(+) + 4 H(+)(out)
- NuoH, NADH:ubiquinone oxidoreductase subunit 1 (chain H) (COG1005; EC 7.1.1.2): JSW61_07525 (UCE11770.1, 378 aa)
  a ubiquinone + NADH + 5 H(+)(in) = a ubiquinol + NAD(+) + 4 H(+)(out)
- NuoN, NADH:ubiquinone oxidoreductase subunit 2 (chain N) (COG1007; EC 7.1.1.2): JSW61_07500 (UCE11765.1, 505 aa)
  a ubiquinone + NADH + 5 H(+)(in) = a ubiquinol + NAD(+) + 4 H(+)(out)
- NuoM, NADH:ubiquinone oxidoreductase subunit 4 (chain M) (COG1008; EC 7.1.1.2): JSW61_07505 (UCE11766.1, 514 aa)
  a ubiquinone + NADH + 5 H(+)(in) = a ubiquinol + NAD(+) + 4 H(+)(out)
- NuoL, Membrane H+-translocase/NADH:ubiquinone oxidoreductase subunit 5 (chain L)/Multisubunit Na+/H+ antiporter, MnhA subunit (COG1009; EC 7.1.1.2): JSW61_07510 (UCE11767.1, 753 aa)
  a ubiquinone + NADH + 5 H(+)(in) = a ubiquinol + NAD(+) + 4 H(+)(out)
- NuoI, Formate hydrogenlyase subunit 6/NADH:ubiquinone oxidoreductase 23 kD subunit (chain I) (COG1143; EC 7.1.1.2): JSW61_04670 (UCE11235.1, 451 aa), JSW61_05635 (UCE11413.1, 114 aa), JSW61_05960 (UCE11474.1, 126 aa), JSW61_07520 (UCE11769.1, 143 aa)
  a ubiquinone + NADH + 5 H(+)(in) = a ubiquinol + NAD(+) + 4 H(+)(out)
Not found in this genome: NuoG (COG1034), NuoF (COG1894), NuoE (COG1905), NDUFA12 (COG3761)

Pathway or system: NADH dehydrogenase.
